One subsystem of KBase model GCF_000789255.1, a genome-scale metabolic model of Geoglobus acetivorans: 5 reactions and 1 gene.
The model file names no subsystems; reactions are grouped by the subsystem or pathway that their identifiers have in BiGG, VMH, KEGG or MetaCyc, so a group may be only a fragment of its pathway.

1. Undecaprenyl-diphospho-N-acetylmuramoyl-(N-acetylglucosamine)-L-alanyl-gamma-D-glutamyl-L-lysyl-D-alanyl-D-alanine:ammonia ligase (ADP-forming), EC 6.3.5.-
   ATP + NH3 + Undecaprenyl-diphospho-N-acetylmuramoyl-(N-acetylglucosamine)-L-alanyl-gamma-D-glutamyl-L-lysyl-D-alanyl-D-alanine => ADP + Phosphate + H+ + Undecaprenyl-diphospho-N-acetylmuramoyl-(N-acetylglucosamine)-L-alanyl-D-isoglutaminyl-L-lysyl-D-alanyl-D-alanine  (cytosol)
   Genes: glnA [GACE_RS01340]

2. Undecaprenyl-diphosphate phosphohydrolase, EC 3.6.1.27
   H2O + Bactoprenyl diphosphate => Phosphate + 2 H+ + Undecaprenylphosphate  (cytosol)

3. UDP-N-acetylmuramoyl-L-alanyl-gamma-D-glutamyl-meso-2,6-diaminopimeloyl-D-alanyl-D-alanine:undecaprenyl-phosphate phospho-N-acetylmuramoyl-pentapeptide-transferase, EC 2.7.8.13
   Undecaprenylphosphate + UDP-N-acetylmuramoyl-L-alanyl-D-glutamyl-6-carboxy-L-lysyl-D-alanyl- D-alanine => UMP + Undecaprenyl-diphospho-N-acetylmuramoyl-L-alanyl-D-glutamyl-meso-2-6-diaminopimeloyl-D-alanyl-D-alanine  (cytosol)

4. UDP-N-acetyl-D-glucosamine:undecaprenyl-diphospho-N-acetylmuramoyl-L-alanyl-gamma-D-glutamyl-meso-2,6-diaminopimeloyl-D-alanyl-D-alanine 4-beta-N-acetylglucosaminlytransferase, EC 2.4.1.227
   UDP-N-acetylglucosamine + Undecaprenyl-diphospho-N-acetylmuramoyl-L-alanyl-D-glutamyl-meso-2-6-diaminopimeloyl-D-alanyl-D-alanine => UDP + Undecaprenyl-diphospho-N-acetylmuramoyl--N-acetylglucosamine-L-ala-D-glu-meso-2-6-diaminopimeloyl-D-ala-D-ala  (cytosol)

5. Undecaprenyl-diphospho-N-acetylmuramoyl-(N-acetylglucosamine)-, EC 6.3.1.2
   ATP + NH3 + Undecaprenyl-diphospho-N-acetylmuramoyl--N-acetylglucosamine-L-ala-D-glu-meso-2-6-diaminopimeloyl-D-ala-D-ala => ADP + Phosphate + H+ + Undecaprenyl-diphospho-N-acetylmuramoyl-(N-acetylglucosamine)-L-alanyl-D-glutaminyl-meso-2,6-diaminopimeloyl-D-alanyl-D-alanine  (cytosol)
   Genes: glnA [GACE_RS01340]

Subsystem: Peptidoglycan biosynthesis